Organism: Neolewinella aurantiaca. Proteins placed by automatic annotation (unreviewed entries).

Other members. Genes: FUA23_09800 (A0A5C7FI88)

Pathway: purine nucleoside salvage (purine metabolism) in Neolewinella aurantiaca.
